A KEGG organism pathway
Organism: Chlamydia psittaci 6BC (Prokaryotes > Bacteria > Chlamydiota > Chlamydia)
Projected from a reference pathway through KEGG orthologs, so not all of it need apply to this organism.

## Reactions
- L-Selenocysteine => L-Alanine + Hydrogen selenide. L-Selenocysteine + Reduced acceptor <=> Hydrogen selenide + L-Alanine + Acceptor (R03599, EC 4.4.1.16). Catalysed by cysteine desulfurase / selenocysteine lyase: G5O_0068.
- L-Selenomethionine => Selenomethionyl-tRNA(Met). ATP + L-Selenomethionine + tRNA(Met) <=> AMP + Diphosphate + Selenomethionyl-tRNA(Met) (R04773, EC 6.1.1.10). Catalysed by methionyl-tRNA synthetase: metG (G5O_0685).

This pathway is Selenocompound metabolism - Chlamydia psittaci 6BC.
KEGG pathway chb00450
Class: Metabolism > Metabolism of other amino acids
